EMBL GEMs Limnoraphis robusta CS 951: Vitamins and Cofactor Biosynthesis
Organism: Limnoraphis robusta CS 951
6 reactions and 4 genes.
The model file names no subsystems; reactions are grouped by the subsystem or pathway that their identifiers have in BiGG, VMH, KEGG or MetaCyc, so a group may be only a fragment of its pathway.

reaction | equation | compartment | EC | gene rule | PMID
Oxygen Independent coproporphyrinogen-III oxidase | 2 S-Adenosyl-L-methionine + Coproporphyrinogen III + 2 Nicotinamide adenine dinucleotide phosphate - reduced + 2 Ferredoxin (oxidized form 4:2) => 2 CO2 + 2 5'-Deoxyadenosine + 2 H+ + 2 L-Methionine + 2 Nicotinamide adenine dinucleotide phosphate + Protoporphyrinogen IX + 2 Ferredoxin (reduced form 4:2) | cytosol | - | WP_046277677.1 | -
Hydroxymethylpyrimidine kinase (CTP) | 4-Amino-5-hydroxymethyl-2-methylpyrimidine + CTP => 4-Amino-2-methyl-5-phosphomethylpyrimidine + CDP + H+ | cytosol | - | WP_049559710.1 | -
Hydroxymethylpyrimidine kinase (UTP) | 4-Amino-5-hydroxymethyl-2-methylpyrimidine + UTP => 4-Amino-2-methyl-5-phosphomethylpyrimidine + H+ + UDP | cytosol | - | WP_049559710.1 | -
Hydroxymethylpyrimidine kinase (GTP) | 4-Amino-5-hydroxymethyl-2-methylpyrimidine + GTP => 4-Amino-2-methyl-5-phosphomethylpyrimidine + GDP + H+ | cytosol | - | WP_049559710.1 | -
5,10-methylenetetrahydrofolate reductase (FADH2) | Flavin adenine dinucleotide reduced + H+ + 5,10-Methylenetetrahydrofolate => 5-Methyltetrahydrofolate + Flavin adenine dinucleotide oxidized | cytosol | 1.7.99.5 | WP_046280554.1 | -
Phosphopantothenate-cysteine ligase | D-4'-Phosphopantothenate + CTP + L-Cysteine => N-((R)-4-Phosphopantothenoyl)-L-cysteine + CDP + H+ + Phosphate | cytosol | 6.3.2.5 | WP_046277047.1 | -

Genes: WP_046277677.1, WP_049559710.1, WP_046280554.1, WP_046277047.1